Organism: Neopipo cinnamomea. Proteins placed by automatic annotation (unreviewed entries).

Sub-pathway: IMP from hypoxanthine
Step 1 of 1: hypoxanthine phosphoribosyltransferase (EC 2.4.2.8). Genes: Hprt1_0 (NEOCIN_R00378, A0A7K4QJM4)
  IMP + diphosphate = hypoxanthine + 5-phospho-alpha-D-ribose 1-diphosphate [RHEA:17973]
  GMP + diphosphate = guanine + 5-phospho-alpha-D-ribose 1-diphosphate [RHEA:25424]

Not placed at a step:
Other members. Genes: Ampd1 (NEOCIN_R11713, A0A7K4QEQ0), Ampd3 (NEOCIN_R07875, A0A7K4QVN3), Ampd2_0 (NEOCIN_R13115, A0A7K4RHC6)

Pathway: IMP biosynthesis via salvage pathway (purine metabolism) in Neopipo cinnamomea.
